MapMan bin: Protein translocation > endoplasmic reticulum > co-translational insertion system > Sec61 subcomplex
Species: Zostera marina
Database: MapMan bin assignment (PLAZA 5.0)
Identifier: 23.3.1.3
Parent bin: Protein translocation > endoplasmic reticulum > co-translational insertion system
Child terms with annotated genes: Protein translocation > endoplasmic reticulum > co-translational insertion system > Sec61 subcomplex > subunit alpha (2); Protein translocation > endoplasmic reticulum > co-translational insertion system > Sec61 subcomplex > subunit beta (4); Protein translocation > endoplasmic reticulum > co-translational insertion system > Sec61 subcomplex > subunit gamma (2)

Protein translocation > endoplasmic reticulum > co-translational insertion system > Sec61 subcomplex > subunit alpha (2):
- Zosma01g32280
- Zosma03g17460

Protein translocation > endoplasmic reticulum > co-translational insertion system > Sec61 subcomplex > subunit beta (4):
- Zosma01g17440
- Zosma05g27860
- Zosma05g27870
- Zosma04g25670

Protein translocation > endoplasmic reticulum > co-translational insertion system > Sec61 subcomplex > subunit gamma (2):
Zosma01g01120, Zosma04g05130
